Organism: Oryza rufipogon
Source: OrufipogonCyc enzyme list, placed on PMN pathways by enzyme name (computationally predicted pathway/genome database)

Steps:
1. a (1→4)-β-D-xylan + n H2O => n (1->4)-β-D-xylan oligosaccharide (EC 3.2.1.8)
   enzyme: endo-1,4-beta-xylanase, encoded by ORUFI10G07500, ORUFI10G07510, ORUFI06G15110, ORUFI01G02350, ORUFI11G07840, ORUFI07G13330, ORUFI03G07260, ORUFI03G07290, ORUFI03G10440, ORUFI05G11330, ORUFI05G11680, ORUFI05G11740, ORUFI05G12570, ORUFI03G30290, ORUFI05G30230
2. a (1->4)-β-D-xylan oligosaccharide + n H2O => n β-D-xylopyranose (EC 3.2.1.37)
   no enzyme is linked to this step in the database

Genes (15): ORUFI10G07500, ORUFI10G07510, ORUFI06G15110, ORUFI01G02350, ORUFI11G07840, ORUFI07G13330, ORUFI03G07260, ORUFI03G07290, ORUFI03G10440, ORUFI05G11330, ORUFI05G11680, ORUFI05G11740, ORUFI05G12570, ORUFI03G30290, ORUFI05G30230

Pathway name: (1,4)-β-D-xylan degradation

Identifier: PWY-6717
Pathway class: Glycan Degradation; Xylan Degradation
Evidence in the reference record: computational

Summary (from the reference record of this pathway):
Xylan is found in the cell walls of plants and some green and red algae, and is the major constituent of hemicellulose. By far the more common type of xylan is a (1→4)-β-D-xylan, a linear polymer of β-D-xylopyranose residues linked by (1→4) glycosidic bonds. This polysaccharide backbone is often decorated by additional sugars, forming complex polymers such as arabinoxylan and glucuronoxylan. Arabinoxylans have been identified in wheat, rye, barley, oat, rice, sorghum, as well as in some other plants: pangola grass, bamboo shoots and rye grass. Glucuronoxylans and glucuronoarabinoxylans are located mainly in the secondary wall and function as an adhesive by forming covalent and non-covalent bonds with lignin, cellulose and other polymers essential to the integrity of the cell wall. Angiosperm (hardwood) glucuronoxylans also have a high rate of substitution (70–80%) by acetyl groups, at position 2 and/or 3 of the β-D-xylopyranosyl The degradation of cell wall is immensely important in industrial production as a supplement in animal feed, food and beverages, textiles, bleaching and production of biofuels. The main enzymes involved in xylan degradation are the xylanases. These enzymes are produced mainly by microorganisms that break down plant cell walls, but are also present in marine algae, protozoans, crustaceans, insects, snails and seeds of land plants [PMID 9118232]. The principle source of xylanases for the industry are filamentous fungi, since they secrete these enzymes into the medium and their xylanase levels are very high [PMID 15944805]. In recent years there has been a focus on xylanases from extremophiles that can withstand high temperatures and extreme pH found during industrial processes [PMID 21120468]. Due to the complex structure of xylan polymers, degradation requires a number of different types of enzymes working in tandem. These include endoxylanases (EC 3.2.1.8, endo-1,4-β-xylanase; EC 3.2.1.136, glucuronoarabinoxylan endo-1,4-β-xylanase), β-xylosidases (EC 3.2.1.156, oligosaccharide reducing-end xylanase; EC 3.2.1.37, xylan 1,4-β-xylosidase), ferulate esterases (EC 3.1.1.73), acetylxylan esterases (EC 3.1.1.72), α-glucuronidases (EC 3.2.1.139), arabinases (EC 3.2.1.99 and arabinofuranosidases (EC 3.2.1.55).
